Carnitine biosynthesis in Lates calcarifer

Class: Amine and polyamine biosynthesis. Proteins placed by automatic annotation (unreviewed entries).

Member: trimethyllysine dioxygenase (EC 1.14.11.8). Genes: TMLHE (A0A4W6F4G2)
  N(6),N(6),N(6)-trimethyl-L-lysine + 2-oxoglutarate + O2 = (3S)-3-hydroxy-N(6),N(6),N(6)-trimethyl-L-lysine + succinate + CO2 [RHEA:14181]
Member: gamma-butyrobetaine dioxygenase (EC 1.14.11.1). Genes: BBOX1 (A0A4W6ENZ6)
  4-(trimethylamino)butanoate + 2-oxoglutarate + O2 = carnitine + succinate + CO2 [RHEA:24028]
